Organism: Zygotorulaspora mrakii. Proteins placed by automatic annotation (unreviewed entries).

Sub-pathway: 2-oxobutanoate from L-threonine
Step 1 of 1: threonine ammonia-lyase (EC 4.3.1.19). Genes: HG535_0B04540 (A0A7H9B0U6)
  L-threonine = 2-oxobutanoate + NH4(+) [RHEA:22108]

Sub-pathway: L-isoleucine from 2-oxobutanoate
Step 1 of 4: acetolactate synthase (EC 2.2.1.6). Genes: HG535_0D03020 (A0A7H9B2I5)
  2 pyruvate + H(+) = (2S)-2-acetolactate + CO2 [RHEA:25249]
Step 2 of 4: ketol-acid reductoisomerase (NADP(+)) (EC 1.1.1.86); ketol-acid reductoisomerase [NAD(P)(+)] (EC 1.1.1.383). Genes: HG535_0A08740 (A0A7H9AXP8)
  (2R)-2,3-dihydroxy-3-methylbutanoate + NADP(+) = (2S)-2-acetolactate + NADPH + H(+) [RHEA:22068]
  (2R,3R)-2,3-dihydroxy-3-methylpentanoate + NADP(+) = (S)-2-ethyl-2-hydroxy-3-oxobutanoate + NADPH + H(+) [RHEA:13493]
Step 3 of 4: dihydroxy-acid dehydratase (EC 4.2.1.9). Genes: HG535_0B00540 (A0A7H9AXQ0)
  (2R,3R)-2,3-dihydroxy-3-methylpentanoate = (S)-3-methyl-2-oxopentanoate + H2O [RHEA:27694]
  (2R)-2,3-dihydroxy-3-methylbutanoate = 3-methyl-2-oxobutanoate + H2O [RHEA:24809]

Not placed at a step:
Other members. Genes: HG535_0B04370 (A0A7H9AYB5)

Pathway: L-isoleucine biosynthesis (amino-acid biosynthesis) in Zygotorulaspora mrakii.
